Glyoxylate cycle in Streptomyces smaragdinus

Class: Carbohydrate metabolism. Proteins placed by automatic annotation (unreviewed entries).

Sub-pathway: (S)-malate from isocitrate
Step 2 of 2: malate synthase (EC 2.3.3.9). Genes: aceB (SRB5_47020, A0A7K0CP54)
  glyoxylate + acetyl-CoA + H2O = (S)-malate + CoA + H(+) [RHEA:18181]
